One subsystem of 16bestgem Saccharina japonica, a genome-scale metabolic model of Saccharina japonica: 3 reactions and 5 genes.

1. 3-Phospho-D-glycerate:NAD+ 2-oxidoreductase
   3-phospho-D-glycerate + NAD+ <-> H+ + 3-phosphooxypyruvate + NADH  (cytosol)
   Genes: (SJ02143) or (SJ13642) or (SJ13526) or (SJ09109) or (SJ09109 and SJ13642) or (SJ13526 and SJ09109 and SJ13642)

2. 3-Phosphoserine:2-oxoglutarate aminotransferase
   O-phospho-L-serine + 2-oxoglutarate <-> L-glutamate + 3-phosphooxypyruvate  (cytosol)
   Genes: (SJ02143) or (SJ09777)

3. L-O-Phosphoserine phosphohydrolase
   O-phospho-L-serine + H2O -> L-serine + phosphate  (cytosol)
   Genes: SJ09777

Genes: SJ02143, SJ13642, SJ13526, SJ09109, SJ09777

Subsystem: L-serine biosynthesis I